One subsystem of EMBL GEMs Orrella dioscoreae, a genome-scale metabolic model of Orrella dioscoreae: 56 reactions and 35 genes.
The model file names no subsystems; reactions are grouped by the subsystem or pathway that their identifiers have in BiGG, VMH, KEGG or MetaCyc, so a group may be only a fragment of its pathway.

reaction | equation | compartment | EC | gene rule | PMID
Acyl-CoA dehydrogenase (butanoyl-CoA) | Butanoyl-CoA + FAD <=> Crotonoyl-CoA + FADH2 | cytosol | 1.3.99.3 | WP_067749219.1 or WP_067749422.1 or WP_067759610.1 or WP_067759676.1 | -
3-hydroxyacyl-CoA dehydratase (3-hydroxybutanoyl-CoA) | (S)-3-Hydroxybutanoyl-CoA <=> Crotonoyl-CoA + H2O | cytosol | 4.2.1.55 | WP_067752579.1 or WP_067754546.1 or WP_067756017.1 or WP_067756470.1 or WP_067756968.1 or WP_067757179.1 | -
Acyl-CoA dehydrogenase (hexanoyl-CoA) | FAD + Hexanoyl-CoA (n-C6:0CoA) <=> FADH2 + Trans-Hex-2-enoyl-CoA | cytosol | 1.3.99.3 | WP_067749219.1 or WP_067749422.1 or WP_067759610.1 or WP_067759676.1 | -
3-hydroxyacyl-CoA dehydratase (3-hydroxyhexanoyl-CoA) | (S)-3-Hydroxyhexanoyl-CoA <=> H2O + Trans-Hex-2-enoyl-CoA | cytosol | 4.2.1.74 | WP_067752579.1 or WP_067754546.1 or WP_067756017.1 or WP_067756968.1 or WP_067757179.1 or WP_067757392.1 or WP_067758670.1 | -
Acyl-CoA dehydrogenase (octanoyl-CoA) | FAD + Octanoyl-CoA (n-C8:0CoA) <=> FADH2 + Trans-Oct-2-enoyl-CoA | cytosol | 1.3.99.3 | WP_067749219.1 or WP_067759610.1 or WP_067759676.1 | -
3-hydroxyacyl-CoA dehydratase (3-hydroxyoctanoyl-CoA) | (S)-3-Hydroxyoctanoyl-CoA <=> H2O + Trans-Oct-2-enoyl-CoA | cytosol | 4.2.1.74 | WP_067752579.1 or WP_067754546.1 or WP_067756017.1 or WP_067756968.1 or WP_067757179.1 or WP_067757392.1 or WP_067758670.1 | -
Acyl-CoA dehydrogenase (dodecanoyl-CoA) | Dodecanoyl-CoA (n-C12:0CoA) + FAD => Trans-Dodec-2-enoyl-CoA + FADH2 | cytosol | 1.3.99.3 | WP_067749219.1 or WP_067759610.1 or WP_067759676.1 | -
3-hydroxyacyl-CoA dehydratase (3-hydroxydodecanoyl-CoA) | (S)-3-Hydroxydodecanoyl-CoA <=> Trans-Dodec-2-enoyl-CoA + H2O | cytosol | 4.2.1.74 | WP_067752579.1 or WP_067754546.1 or WP_067756017.1 or WP_067756968.1 or WP_067757179.1 | -
Acyl-CoA dehydrogenase (tetradecanoyl-CoA) | FAD + Tetradecanoyl-CoA (n-C14:0CoA) <=> FADH2 + Trans-Tetradec-2-enoyl-CoA | cytosol | 1.3.99.3 | WP_067749219.1 or WP_067759610.1 or WP_067759676.1 | -
3-cis-2-trans-enoyl-CoA isomerase | Tetradecenoyl-CoA (n-C14:1CoA) <=> Trans-Tetradec-2-enoyl-CoA | cytosol | 5.3.3.8 | WP_067754546.1 or WP_067755319.1 or WP_067756017.1 or WP_067756968.1 | -
3-hydroxyacyl-CoA dehydratase (3-hydroxytetradecanoyl-CoA) | (S)-3-Hydroxytetradecanoyl-CoA <=> H2O + Trans-Tetradec-2-enoyl-CoA | cytosol | 4.2.1.74 | WP_067752579.1 or WP_067754546.1 or WP_067756017.1 or WP_067756968.1 or WP_067757179.1 or WP_067757392.1 or WP_067758670.1 | -
Acyl-CoA dehydrogenase (octadecanoyl-CoA) | FAD + Stearoyl-CoA (n-C18:0CoA) <=> FADH2 + Trans-Octadec-2-enoyl-CoA | cytosol | - | WP_067749219.1 or WP_067759610.1 or WP_067759676.1 | -
3-cis-2-trans-enoyl-CoA isomerase | Octadecenoyl-CoA (n-C18:1CoA) <=> Trans-Octadec-2-enoyl-CoA | cytosol | 5.3.3.8 | WP_067754546.1 or WP_067755319.1 or WP_067756017.1 or WP_067756968.1 | -
3-hydroxyacyl-CoA dehydratase (3-hydroxyoctadecanoyl-CoA) | (S)-3-Hydroxyoctadecanoyl-CoA <=> H2O + Trans-Octadec-2-enoyl-CoA | cytosol | 4.2.1.134 | WP_067752579.1 or WP_067754546.1 or WP_067756017.1 or WP_067756968.1 | -
3-cis-2-trans-enoyl-CoA isomerase | Hexadecenoyl-CoA (n-C16:1CoA) <=> Trans-Hexadec-2-enoyl-CoA | cytosol | 5.3.3.8 | WP_067754546.1 or WP_067755319.1 or WP_067756017.1 or WP_067756968.1 | -
Acyl-CoA dehydrogenase (hexadecanoyl-CoA) | FAD + Palmitoyl-CoA (n-C16:0CoA) <=> FADH2 + Trans-Hexadec-2-enoyl-CoA | cytosol | 1.3.99.3 | WP_067749219.1 or WP_067759610.1 or WP_067759676.1 | -
3-hydroxyacyl-CoA dehydratase (3-hydroxyhexadecanoyl-CoA) | (S)-3-Hydroxyhexadecanoyl-CoA <=> H2O + Trans-Hexadec-2-enoyl-CoA | cytosol | 4.2.1.74 | WP_067752579.1 or WP_067754546.1 or WP_067756017.1 or WP_067756968.1 or WP_067757179.1 or WP_067757392.1 or WP_067758670.1 | -
Acetyl-CoA C-acetyltransferase | 2 Acetyl-CoA <=> Acetoacetyl-CoA + CoA | cytosol | 2.3.1.9 | WP_067752582.1 or WP_067757247.1 or WP_067757710.1 or WP_098020910.1 | -
3-hydroxyacyl-CoA dehydrogenase (acetoacetyl-CoA) | Acetoacetyl-CoA + H+ + NADH <=> (S)-3-Hydroxybutanoyl-CoA + NAD+ | cytosol | 1.1.1.35 | WP_067752579.1 or WP_067756355.1 | -
3-hydroxyacyl-CoA dehydrogenase (acetoacetyl-CoA) | (S)-3-Hydroxybutanoyl-CoA + NAD+ => Acetoacetyl-CoA + H+ + NADH | cytosol | 1.1.1.35 | WP_067752579.1 or WP_067753398.1 or WP_067755319.1 | -
3-ketoacyl-CoA thiolase | Acetoacetyl-CoA + CoA => 2 Acetyl-CoA | cytosol | 2.3.1.9 | WP_067752582.1 or WP_067753624.1 | -
Acetyl-CoA C-acyltransferase (butanoyl-CoA) (r) | Acetyl-CoA + Butanoyl-CoA <=> 3-Oxohexanoyl-CoA + CoA | cytosol | 2.3.1.9 | WP_067752582.1 or WP_067757710.1 or WP_098020910.1 | -
3-hydroxyacyl-CoA dehydrogenase (3-oxohexanoyl-CoA) | 3-Oxohexanoyl-CoA + H+ + NADH <=> (S)-3-Hydroxyhexanoyl-CoA + NAD+ | cytosol | 1.1.1.35 | WP_067752579.1 or WP_067756355.1 or WP_067757865.1 | -
3-hydroxyacyl-CoA dehydrogenase (3-oxohexanoyl-CoA) | (S)-3-Hydroxyhexanoyl-CoA + NAD+ => 3-Oxohexanoyl-CoA + H+ + NADH | cytosol | 1.1.1.35 | WP_067752579.1 or WP_067753398.1 or WP_067755319.1 | -
Acetyl-CoA C-acyltransferase (hexanoyl-CoA) (r) | Acetyl-CoA + Hexanoyl-CoA (n-C6:0CoA) <=> 3-Oxooctanoyl-CoA + CoA | cytosol | 2.3.1.9 | WP_067752582.1 or WP_067757710.1 or WP_098020910.1 | -
3-hydroxyacyl-CoA dehydrogenase (3-oxooctanoyl-CoA) | 3-Oxooctanoyl-CoA + H+ + NADH <=> (S)-3-Hydroxyoctanoyl-CoA + NAD+ | cytosol | 1.1.1.35 | WP_067752579.1 or WP_067756355.1 or WP_067757865.1 | -
3-hydroxyacyl-CoA dehydrogenase (3-oxooctanoyl-CoA) | (S)-3-Hydroxyoctanoyl-CoA + NAD+ => 3-Oxooctanoyl-CoA + H+ + NADH | cytosol | 1.1.1.35 | WP_067752579.1 or WP_067753398.1 or WP_067755319.1 | -
Acetyl-CoA C-acyltransferase (octanoyl-CoA) (r) | Acetyl-CoA + Octanoyl-CoA (n-C8:0CoA) <=> 3-Oxodecanoyl-CoA + CoA | cytosol | 2.3.1.9 | WP_067752582.1 or WP_067757710.1 or WP_098020910.1 | -
3-hydroxyacyl-CoA dehydrogenase (3-oxodecanoyl-CoA) | 3-Oxodecanoyl-CoA + H+ + NADH <=> (S)-3-Hydroxydecanoyl-CoA + NAD+ | cytosol | 1.1.1.35 | WP_067752579.1 or WP_067756355.1 or WP_067757865.1 | -
3-hydroxyacyl-CoA dehydratase (3-hydroxydecanoyl-CoA) | (S)-3-Hydroxydecanoyl-CoA <=> Trans-Dec-2-enoyl-CoA + H2O | cytosol | 4.2.1.74 | WP_067752579.1 or WP_067754546.1 or WP_067756017.1 or WP_067756968.1 or WP_067757179.1 or WP_067757392.1 or WP_067758670.1 | -
Acyl-CoA dehydrogenase (decanoyl-CoA) | Decanoyl-CoA (n-C10:0CoA) + FAD <=> Trans-Dec-2-enoyl-CoA + FADH2 | cytosol | 1.3.99.3 | WP_067749219.1 or WP_067759610.1 or WP_067759676.1 | -
3-hydroxyacyl-CoA dehydrogenase (3-oxodecanoyl-CoA) | (S)-3-Hydroxydecanoyl-CoA + NAD+ => 3-Oxodecanoyl-CoA + H+ + NADH | cytosol | 1.1.1.35 | WP_067752579.1 or WP_067753398.1 or WP_067755319.1 | -
Acetyl-CoA C-acyltransferase (dodecanoyl-CoA) (r) | Acetyl-CoA + Dodecanoyl-CoA (n-C12:0CoA) <=> 3-Oxotetradecanoyl-CoA + CoA | cytosol | 2.3.1.9 | WP_067752582.1 or WP_067757710.1 or WP_098020910.1 | -
3-hydroxyacyl-CoA dehydrogenase (3-oxotetradecanoyl-CoA) | 3-Oxotetradecanoyl-CoA + H+ + NADH <=> (S)-3-Hydroxytetradecanoyl-CoA + NAD+ | cytosol | 1.1.1.35 | WP_067752579.1 or WP_067756355.1 or WP_067757865.1 | -
3-hydroxyacyl-CoA dehydrogenase (3-oxotetradecanoyl-CoA) | (S)-3-Hydroxytetradecanoyl-CoA + NAD+ => 3-Oxotetradecanoyl-CoA + H+ + NADH | cytosol | 1.1.1.35 | WP_067752579.1 or WP_067753398.1 or WP_067755319.1 | -
Acetyl-CoA C-acyltransferase (tetradecanoyl-CoA) (r) | Acetyl-CoA + Tetradecanoyl-CoA (n-C14:0CoA) <=> 3-Oxohexadecanoyl-CoA + CoA | cytosol | 2.3.1.9 | WP_067752582.1 or WP_067757710.1 or WP_098020910.1 | -
3-hydroxyacyl-CoA dehydrogenase (3-oxohexadecanoyl-CoA) | 3-Oxohexadecanoyl-CoA + H+ + NADH <=> (S)-3-Hydroxyhexadecanoyl-CoA + NAD+ | cytosol | 1.1.1.35 | WP_067752579.1 or WP_067756355.1 or WP_067757865.1 | -
3-hydroxyacyl-CoA dehydrogenase (3-oxohexadecanoyl-CoA) | (S)-3-Hydroxyhexadecanoyl-CoA + NAD+ => 3-Oxohexadecanoyl-CoA + H+ + NADH | cytosol | 1.1.1.35 | WP_067752579.1 or WP_067753398.1 or WP_067755319.1 | -
Acetyl-CoA acyltransferase (hexadecanoyl-CoA), (r) | 3-Oxooctadecanoyl-CoA + CoA <=> Acetyl-CoA + Palmitoyl-CoA (n-C16:0CoA) | cytosol | - | WP_067752582.1 or WP_098020910.1 | -
Acetyl-CoA carboxylase | Acetyl-CoA + ATP + Bicarbonate => ADP + H+ + Malonyl-CoA + Phosphate | cytosol | 6.4.1.2 | WP_067749548.1 and WP_067749550.1 and WP_067754848.1 and WP_067755377.1 | -
Malonyl-CoA-ACP transacylase | Acyl carrier protein + Malonyl-CoA <=> CoA + Malonyl-[acyl-carrier protein] | cytosol | 2.3.1.86 | WP_067749086.1 or WP_067755743.1 or (WP_067755743.1 and WP_067755749.1) | -
Fatty acid biosynthesis (n-C12:0) | Acetoacetyl-ACP + 14 H+ + 4 Malonyl-[acyl-carrier protein] + 10 NADPH => 4 Acyl carrier protein + 4 CO2 + Dodecanoyl-ACP (n-C12:0ACP) + 5 H2O + 10 NADP+ | cytosol | - | WP_067749466.1 and WP_067749952.1 and WP_067755746.1 and WP_067755752.1 | -
Acetyl-CoA ACP transacylase | Acyl carrier protein + Acetyl-CoA <=> Acetyl-ACP + CoA | cytosol | 2.3.1.86 | WP_067755740.1 or WP_067755752.1 or (WP_067755740.1 and WP_067755749.1) | -
Beta-ketoacyl-ACP synthase | Acetyl-ACP + H+ + Malonyl-[acyl-carrier protein] => Acyl carrier protein + Acetoacetyl-ACP + CO2 | cytosol | 2.3.1.86 | WP_067755066.1 or WP_067755740.1 or WP_067755752.1 | -
Fatty acid biosynthesis (n-C14:0) | Acetoacetyl-ACP + 17 H+ + 5 Malonyl-[acyl-carrier protein] + 12 NADPH => 5 Acyl carrier protein + 5 CO2 + 6 H2O + Myristoyl-ACP (n-C14:0ACP) + 12 NADP+ | cytosol | - | WP_067749466.1 and WP_067749952.1 and WP_067755746.1 and WP_067755752.1 | -
Fatty acid biosynthesis (n-C16:0) | Acetoacetyl-ACP + 20 H+ + 6 Malonyl-[acyl-carrier protein] + 14 NADPH => 6 Acyl carrier protein + 6 CO2 + 7 H2O + 14 NADP+ + Palmitoyl-ACP (n-C16:0ACP) | cytosol | - | WP_067749466.1 and WP_067749952.1 and WP_067755746.1 and WP_067755752.1 | -
3-hydroxy-myristoyl-ACP synthesis | Dodecanoyl-ACP (n-C12:0ACP) + 2 H+ + Malonyl-[acyl-carrier protein] + NADPH => (R)-3-Hydroxytetradecanoyl-[acyl-carrier protein] + Acyl carrier protein + CO2 + NADP+ | cytosol | - | WP_067755746.1 and WP_067755752.1 | -
Beta-ketoacyl-ACP synthase (2) | Acetyl-CoA + H+ + Malonyl-[acyl-carrier protein] => Acetoacetyl-ACP + CO2 + CoA | cytosol | 2.3.1.180 | WP_067755740.1 or WP_067755752.1 | -
Malonyl-ACP decarboxylase | H+ + Malonyl-[acyl-carrier protein] => Acetyl-ACP + CO2 | cytosol | 4.1.1.87 | WP_067755740.1 or WP_067755752.1 | -
Acetyl-CoA C-acyltransferase (decanoyl-CoA) (r) | 3-Oxododecanoyl-CoA + CoA => Acetyl-CoA + Decanoyl-CoA (n-C10:0CoA) | cytosol | 2.3.1.9 | WP_067752582.1 or WP_067757710.1 or WP_098020910.1 | -
CDP-Diacylglycerol pyrophostatase (Ecoli) | H2O + 0.02 CDPdiacylglycerol (E coli) => CMP + 2 H+ + 0.02 Phosphatidate (E.coli) | cytosol | - | - | -
CDP-Diacylglycerol synthetase (Ecoli) | CTP + H+ + 0.02 Phosphatidate (E.coli) <=> Diphosphate + 0.02 CDPdiacylglycerol (E coli) | cytosol | - | WP_067749476.1 | -
3-hydroxyacyl-CoA dehydrogenase (3-oxododecanoyl-CoA) | 3-Oxododecanoyl-CoA + H+ + NADH <=> (S)-3-Hydroxydodecanoyl-CoA + NAD+ | cytosol | 1.1.1.35 | WP_067752579.1 or WP_067756355.1 or WP_067757865.1 | -
3-hydroxyacyl-CoA dehydrogenase (3-oxododecanoyl-CoA) | (S)-3-Hydroxydodecanoyl-CoA + NAD+ => 3-Oxododecanoyl-CoA + H+ + NADH | cytosol | 1.1.1.35 | WP_067752579.1 or WP_067753398.1 or WP_067755319.1 | -
3-hydroxyacyl-CoA dehydrogenase (3-oxooctadecanoyl-CoA), peroxisomal | 3-Oxooctadecanoyl-CoA + H+ + NADH <=> (S)-3-Hydroxyoctadecanoyl-CoA + NAD+ | cytosol | 1.1.1.35 | WP_067752579.1 or WP_067756355.1 | -
3-hydroxyacyl-CoA dehydrogenase (3-oxooctadecanoyl-CoA) | (S)-3-Hydroxyoctadecanoyl-CoA + NAD+ => 3-Oxooctadecanoyl-CoA + H+ + NADH | cytosol | 1.1.1.35 | WP_067752579.1 or WP_067755319.1 | -

Genes: WP_067752582.1, WP_067757247.1, WP_067757710.1, WP_098020910.1, WP_067749548.1, WP_067749550.1, WP_067754848.1, WP_067755377.1, WP_067749219.1, WP_067749422.1, WP_067759610.1, WP_067759676.1, WP_067755740.1, WP_067755752.1, WP_067755749.1, WP_067749466.1, WP_067749952.1, WP_067755746.1, WP_067754546.1, WP_067755319.1, WP_067756017.1, WP_067756968.1, WP_067749476.1, WP_067752579.1, WP_067756470.1, WP_067757179.1, WP_067757392.1, WP_067758670.1, WP_067756355.1, WP_067753398.1, WP_067757865.1, WP_067755066.1, WP_067753624.1, WP_067749086.1, WP_067755743.1

Subsystem: Membrane Lipid Metabolism